Glycosylphosphatidylinositol-anchor biosynthesis in Tsukamurella asaccharolytica

Class: Glycolipid biosynthesis. Proteins placed by automatic annotation (unreviewed entries).

Other members. Genes: FK529_05075 (A0A5C5RE46)
